A KEGG organism pathway
Organism: Qipengyuania soli (Prokaryotes > Bacteria > Alphaproteobacteria > Qipengyuania)
The steps and any description are KEGG's general ones. This genome's genes are matched to them by orthology.

Reaction sequence 1 (genes listed for only part of it)
1) Geranylgeranyl diphosphate => Prephytoene diphosphate. 2 Geranylgeranyl diphosphate <=> Diphosphate + Prephytoene diphosphate (R02065, EC 2.5.1.32). Catalysed by 15-cis-phytoene synthase: IRL76_01020.
2) Prephytoene diphosphate => 15-cis-Phytoene. Prephytoene diphosphate <=> Diphosphate + 15-cis-Phytoene (R04218, EC 2.5.1.32). Catalysed by 15-cis-phytoene synthase: IRL76_01020.
3) 15-cis-Phytoene => 15,9'-dicis-Phytofluene. Reaction R09653. No gene is listed for this step.
4) 15,9'-dicis-Phytofluene => 9,15,9'-tricis-zeta-Carotene. Reaction R09654. No gene is listed for this step.
5) 9,15,9'-tricis-zeta-Carotene => 9,9'-dicis-zeta-Carotene. Reaction R09655. No gene is listed for this step.
6) 9,9'-dicis-zeta-Carotene => 7,9,9'-tricis-Neurosporene. Reaction R09656. No gene is listed for this step.
7) 7,9,9'-tricis-Neurosporene => 7,9,7',9'-tetracis-Lycopene. Reaction R09658. No gene is listed for this step.
8) 7,9,7',9'-tetracis-Lycopene => Lycopene. Reaction R07512. No gene is listed for this step.
9) From the product of step 2: 15-cis-Phytoene => all-trans-Phytofluene. 15-cis-Phytoene + Acceptor <=> all-trans-Phytofluene + Reduced acceptor (R09692, EC 1.3.99.28, 1.3.99.29, 1.3.99.31). Catalysed by phytoene desaturase: IRL76_01030.
10) all-trans-Phytofluene => all-trans-zeta-Carotene. all-trans-Phytofluene + Acceptor <=> all-trans-zeta-Carotene + Reduced acceptor (R04787, EC 1.3.99.28, 1.3.99.29, 1.3.99.31). Catalysed by phytoene desaturase: IRL76_01030.
11) all-trans-zeta-Carotene => all-trans-Neurosporene. all-trans-zeta-Carotene + Reduced acceptor + Oxygen <=> all-trans-Neurosporene + 2 H2O + Acceptor (R04798, EC 1.3.99.26, 1.3.99.28, 1.3.99.31). Catalysed by phytoene desaturase: IRL76_01030.
12) all-trans-Neurosporene => Lycopene. all-trans-Neurosporene + Reduced acceptor + Oxygen <=> Lycopene + Acceptor + 2 H2O (R04800, EC 1.3.99.26, 1.3.99.31). Catalysed by phytoene desaturase: IRL76_01030.

Reaction sequence 2
1) Lycopene <=> gamma-Carotene (R05341, EC 5.5.1.19). Catalysed by lycopene beta-cyclase: crtY (IRL76_01035).
2) gamma-Carotene <=> beta-Carotene (R03824, EC 5.5.1.19). Catalysed by lycopene beta-cyclase: crtY.
3) beta-Carotene => beta-Cryptoxanthin. beta-Carotene + 2 Reduced ferredoxin + H+ + Oxygen <=> beta-Cryptoxanthin + 2 Oxidized ferredoxin + H2O (R07558, EC 1.14.15.24). Catalysed by beta-carotene 3-hydroxylase: IRL76_09365.
4) beta-Cryptoxanthin => Zeaxanthin. beta-Cryptoxanthin + 2 Reduced ferredoxin + H+ + Oxygen <=> Zeaxanthin + 2 Oxidized ferredoxin + H2O (R07559, EC 1.14.15.24). Catalysed by beta-carotene 3-hydroxylase: IRL76_09365.

Reaction sequence 3 (genes listed for only part of it)
1) Lycopene => delta-Carotene. Reaction R06963. No gene is listed for this step.
2) delta-Carotene <=> alpha-Carotene (R06962, EC 5.5.1.19). Catalysed by lycopene beta-cyclase: crtY.
3) alpha-Carotene => Zeinoxanthin. alpha-Carotene + 2 Reduced ferredoxin + H+ + Oxygen <=> Zeinoxanthin + 2 Oxidized ferredoxin + H2O (R07530, EC 1.14.15.24). Catalysed by beta-carotene 3-hydroxylase: IRL76_09365.
4) Zeinoxanthin => Lutein. Reaction R07531. No gene is listed for this step.

Further reactions
  Canthaxanthin => Phoenicoxanthin. Canthaxanthin + 2 Reduced ferredoxin + H+ + Oxygen <=> Phoenicoxanthin + 2 Oxidized ferredoxin + H2O (R07568, EC 1.14.15.24). Catalysed by beta-carotene 3-hydroxylase: IRL76_09365.
  Phoenicoxanthin => Astaxanthin. Phoenicoxanthin + 2 Reduced ferredoxin + H+ + Oxygen <=> Astaxanthin + 2 Oxidized ferredoxin + H2O (R07572, EC 1.14.15.24). Catalysed by beta-carotene 3-hydroxylase: IRL76_09365.
  Prephytoene diphosphate => 15-cis-Phytoene. Prephytoene diphosphate <=> all-trans-Phytoene + Diphosphate (R07270, EC 2.5.1.32). Catalysed by 15-cis-phytoene synthase: IRL76_01020.
  all-trans-Neurosporene <=> beta-Zeacarotene (R04801, EC 5.5.1.19). Catalysed by lycopene beta-cyclase: crtY.
  beta-Zeacarotene <=> 7,8-Dihydro-beta-carotene (R07856, EC 5.5.1.19). Catalysed by lycopene beta-cyclase: crtY.
  alpha-Cryptoxanthin => Lutein. alpha-Cryptoxanthin + 2 Reduced ferredoxin + H+ + Oxygen <=> Lutein + 2 Oxidized ferredoxin + H2O (R07851, EC 1.14.15.24). Catalysed by beta-carotene 3-hydroxylase: IRL76_09365.
  Echinenone => 3'-Hydroxyechinenone. Echinenone + 2 Reduced ferredoxin + H+ + Oxygen <=> 3'-Hydroxyechinenone + 2 Oxidized ferredoxin + H2O (R07561, EC 1.14.15.24). Catalysed by beta-carotene 3-hydroxylase: IRL76_09365.
  3'-Hydroxyechinenone => Adonixanthin. 3'-Hydroxyechinenone + 2 Reduced ferredoxin + H+ + Oxygen <=> Adonixanthin + 2 Oxidized ferredoxin + H2O (R07569, EC 1.14.15.24). Catalysed by beta-carotene 3-hydroxylase: IRL76_09365.
  Echinenone => 3-Hydroxyechinenone. Echinenone + 2 Reduced ferredoxin + H+ + Oxygen <=> 3-Hydroxyechinenone + 2 Oxidized ferredoxin + H2O (R07562, EC 1.14.15.24). Catalysed by beta-carotene 3-hydroxylase: IRL76_09365.
  3-Hydroxyechinenone => Adonixanthin. 3-Hydroxyechinenone + 2 Reduced ferredoxin + H+ + Oxygen <=> Adonixanthin + 2 Oxidized ferredoxin + H2O (R07570, EC 1.14.15.24). Catalysed by beta-carotene 3-hydroxylase: IRL76_09365.

The pathway described above: Carotenoid biosynthesis - Qipengyuania soli
KEGG pathway qso00906
Class: Metabolism > Metabolism of terpenoids and polyketides

Modules complete in this genome
  Lycopene biosynthesis, geranylgeranyl-PP => lycopene (M00097)
  Zeaxanthin biosynthesis, lycopene => beta-carotene => zeaxanthin (M01045)
